A KEGG organism pathway
Organism: Bubalus kerabau (carabao) (Eukaryotes > Animals > Mammals > Artiodactyla)
Genes are placed on KEGG's reference pathway by orthology. The organism may not use every step.
Only part of this genome's gene assignments is listed here.

Reactions
- UDP-alpha-D-galactose + Procollagen 5-hydroxy-L-lysine <=> UDP + 5-(D-Galactosyloxy)-L-lysine-procollagen (R03380, EC 2.4.1.50). Catalysed by collagen beta-1,O-galactosyltransferase: COLGALT1 (129623781), COLGALT2 (129653342); lysyl hydroxylase/galactosyltransferase/glucosyltransferase: PLOD3 (129637409).
- UDP-glucose + 5-(D-Galactosyloxy)-L-lysine-procollagen <=> UDP + 1,2-D-Glucosyl-5-D-(galactosyloxy)-L-lysine-procollagen (R04491, EC 2.4.1.66). Catalysed by lysyl hydroxylase/galactosyltransferase/glucosyltransferase: PLOD3.
- UDP-N-acetyl-D-galactosamine + [Protein]-L-serine <=> UDP + Tn antigen (R05907, EC 2.4.1.41). Catalysed by polypeptide N-acetylgalactosaminyltransferase: GALNT18 (129628945), GALNT5 (129647721).
- UDP-D-galactose + Tn antigen <=> UDP + Thomsen-Friedenreich antigen (R05908, EC 2.4.1.122). Catalysed by glycoprotein-N-acetylgalactosamine 3-beta-galactosyltransferase: C1GALT1 (129658933).
- Dolichyl phosphate D-mannose + [Protein]-L-serine <=> Dolichyl phosphate + G13027 (R07620, EC 2.4.1.109). Catalysed by dolichyl-phosphate-mannose-protein mannosyltransferase: POMT2 (129621843), POMT1 (129623669).
- GDP-L-fucose + [Protein]-L-serine <=> GDP + G13052 (R09295, EC 2.4.1.221). Catalysed by peptide-O-fucosyltransferase: POFUT1 (129625838), POFUT2 (129644280).
- UDP-N-acetyl-D-glucosamine + G13052 <=> UDP + G13053 (R09296, EC 2.4.1.222). Catalysed by fringe: LFNG (129637822), MFNG (129646986), RFNG (129648779).
- CMP-N-acetylneuraminate + G13054 <=> CMP + G05914 (R09297, EC 2.4.3.6). Catalysed by N-acetyllactosaminide alpha-2,3-sialyltransferase (sialyltransferase 6): ST3GAL3 (129655566).
- CMP-N-acetylneuraminate + G13054 <=> CMP + G10982 (R09298, EC 2.4.3.1). Catalysed by beta-galactoside alpha-2,6-sialyltransferase (sialyltransferase 2): ST6GAL2 (129622421).
- UDP-D-galactose + G13053 <=> UDP + G13054 (R09299, EC 2.4.1.-). Catalysed by beta-1,4-galactosyltransferase 1: B4GALT1 (129650400); beta-1,4-galactosyltransferase 2: B4GALT2 (129655557); beta-1,4-galactosyltransferase 3: B4GALT3 (129656612).
- UDP-N-acetyl-D-glucosamine + [Protein]-L-serine <=> UDP + G12573 (R09304, EC 2.4.1.255). Catalysed by EGF domain-specific O-GlcNAc transferase: EOGT (129634949).
- UDP-D-glucose + [Protein]-L-serine <=> UDP + G13051 (R09315, EC 2.4.1.376). Catalysed by EGF-domain serine glucosyl/xylosyltransferase: POGLUT1 (129643564).
- UDP-D-glucose + G13052 <=> UDP + G10981 (R09316, EC 2.4.1.-). Catalysed by UDP-glucose:O-linked fucose beta-1,3-glucosyltransferase: B3GLCT (129624460).
- UDP-D-xylose + G03532 <=> UDP + G10913 (R12637, EC 2.4.2.62). Catalysed by xylosyl alpha-1,3-xylosyltransferase: XXYLT1 (129643695).

This pathway is Other types of O-glycan biosynthesis - Bubalus kerabau (carabao).
KEGG pathway bke00514
Class: Metabolism > Glycan biosynthesis and metabolism
